436397.5 (emmamglass/ProbioticsAndWomensHealth): Pyrimidine metabolism
Organism: Streptomyces sudanensis
65 reactions and 59 genes.
The model file names no subsystems; reactions are grouped by the subsystem or pathway that their identifiers have in BiGG, VMH, KEGG or MetaCyc, so a group may be only a fragment of its pathway.
The model names genes by KEGG entries, such as sfa:Sfla_2548. These are probably homologs, not this organism's own genes.

1. 5-Methylcytosine aminohydrolase, EC 3.5.4.1
   5-Methylcytosine + H2O + H+ <-> Thymine + NH3  (cytosol)
   Genes: sfa:Sfla_2548

2. Cytidine-5'-Monophosphate Phosphohydrolase, EC 3.1.3.5, 3.1.3.91
   CMP + H2O -> Cytidine + Phosphate  (cytosol)
   Genes: bih:BIP78_1623 or srn:A4G23_02539 or aja:AJAP_41355 or saal:L336_0365 or hyz:AXW84_09090

3. dCTP:cytidine 5'-phosphotransferase, EC 2.7.1.48
   dCTP + Cytidine <-> CMP + H+ + dCDP  (cytosol)
   Genes: fre:Franean1_4128 or srn:A4G23_03583

4. Dcdp Phosphotransferase, EC 2.7.4.6
   dCDP + ATP <-> dCTP + ADP  (cytosol)
   Genes: srn:A4G23_01690

5. dCTP:uridine 5'-phosphotransferase, EC 2.7.1.48
   Uridine + dCTP <-> H+ + UMP + dCDP  (cytosol)
   Genes: fre:Franean1_4128 or srn:A4G23_03583

6. Rxnqt-4150, EC 3.1.3.5
   UMP + H2O -> Uridine + Phosphate  (cytosol)
   Genes: bih:BIP78_1623 or srn:A4G23_02539 or aja:AJAP_41355 or saal:L336_0365 or hyz:AXW84_09090

7. ITP:uridine 5'-phosphotransferase, EC 2.7.1.48
   ITP + Uridine <-> H+ + IDP + UMP  (cytosol)
   Genes: fre:Franean1_4128 or srn:A4G23_03583

8. ITP:cytidine 5'-phosphotransferase, EC 2.7.1.48
   ITP + Cytidine <-> CMP + H+ + IDP  (cytosol)
   Genes: fre:Franean1_4128 or srn:A4G23_03583

9. dUTP:uridine 5'-phosphotransferase, EC 2.7.1.48
   Uridine + dUTP <-> H+ + UMP + dUDP  (cytosol)
   Genes: fre:Franean1_4128 or srn:A4G23_03583

10. dGTP:uridine 5'-phosphotransferase, EC 2.7.1.48
   dGTP + Uridine <-> H+ + UMP + dGDP  (cytosol)
   Genes: fre:Franean1_4128 or srn:A4G23_03583

11. GTP:uridine 5'-phosphotransferase, EC 2.7.1.48
   GTP + Uridine <-> GDP + H+ + UMP  (cytosol)
   Genes: fre:Franean1_4128 or srn:A4G23_03583

12. UTP:uridine 5'-phosphotransferase, EC 2.7.1.48
   UTP + Uridine <-> UDP + H+ + UMP  (cytosol)
   Genes: fre:Franean1_4128 or srn:A4G23_03583

13. dTTP:uridine 5'-phosphotransferase, EC 2.7.1.48
   Uridine + TTP <-> H+ + UMP + dTDP  (cytosol)
   Genes: fre:Franean1_4128 or srn:A4G23_03583

14. ATP:uridine 5'-phosphotransferase, EC 2.7.1.48
   ATP + Uridine <-> ADP + H+ + UMP  (cytosol)
   Genes: fre:Franean1_4128 or srn:A4G23_03583

15. dATP:uridine 5'-phosphotransferase, EC 2.7.1.48
   dATP + Uridine <-> H+ + UMP + dADP  (cytosol)
   Genes: fre:Franean1_4128 or srn:A4G23_03583

16. Ump Kinase, EC 2.7.4.14, 2.7.4.22, 2.7.4.4
   ATP + H+ + UMP <-> ADP + UDP  (cytosol)
   Genes: srn:A4G23_00989 or srn:A4G23_04170

17. dATP:cytidine 5'-phosphotransferase, EC 2.7.1.48
   dATP + Cytidine <-> CMP + H+ + dADP  (cytosol)
   Genes: fre:Franean1_4128 or srn:A4G23_03583

18. Dtdp Phosphotransferase, EC 2.7.4.6
   dTDP + ATP <-> TTP + ADP  (cytosol)
   Genes: srn:A4G23_01690

19. dTTP:cytidine 5'-phosphotransferase, EC 2.7.1.48
   TTP + Cytidine <-> CMP + H+ + dTDP  (cytosol)
   Genes: fre:Franean1_4128 or srn:A4G23_03583

20. Thymidylate Kinase, EC 2.7.4.12, 2.7.4.13, 2.7.4.9
   ATP + H+ + dTMP <-> ADP + dTDP  (cytosol)
   Genes: srn:A4G23_03043 or alo:CRK61089 or nml:Namu_0740 or mmar:MODMU_0688

21. dGTP:cytidine 5'-phosphotransferase, EC 2.7.1.48
   dGTP + Cytidine <-> CMP + H+ + dGDP  (cytosol)
   Genes: fre:Franean1_4128 or srn:A4G23_03583

22. Dudp Phosphotransferase, EC 2.7.4.6
   dUDP + ATP <-> ADP + dUTP  (cytosol)
   Genes: srn:A4G23_01690

23. Dutp Pyrophosphatase, EC 3.6.1.19, 3.6.1.23
   dUTP + H2O -> dUMP + PPi + 2 H+  (cytosol)
   Genes: cst:CLOST_0588 or srn:A4G23_04360 or srn:A4G23_01920

24. 5'-Nucleotidase (Dump), EC 3.1.3.5
   H2O + dUMP -> Deoxyuridine + Phosphate  (cytosol)
   Genes: bih:BIP78_1623 or srn:A4G23_02539 or aja:AJAP_41355 or saal:L336_0365 or zdf:AN401_05140 or hyz:AXW84_09090

25. ATP:deoxyuridine 5'-phosphotransferase, EC 2.7.1.21
   ATP + Deoxyuridine <-> ADP + H+ + dUMP  (cytosol)
   Genes: slx:SLAV_10660

26. ATP:dUMP phosphotransferase, EC 2.7.4.4, 2.7.4.9
   ATP + H+ + dUMP <-> ADP + dUDP  (cytosol)
   Genes: srn:A4G23_03043 or alo:CRK61089 or nml:Namu_0740 or mmar:MODMU_0688

27. dUTP:cytidine 5'-phosphotransferase, EC 2.7.1.48
   dUTP + Cytidine <-> CMP + H+ + dUDP  (cytosol)
   Genes: fre:Franean1_4128 or srn:A4G23_03583

28. 2'-Deoxyuridine 5'-diphosphate:oxidized-thioredoxin, EC 1.17.4.1
   UDP + trdrd <-> H2O + dUDP + trdox  (cytosol)
   Genes: mkr:MKOR_38700 or srn:A4G23_03842 or srn:A4G23_04312 or srn:A4G23_03841

29. Thioredoxin Reductase (Nadph), EC 1.6.4.5, 1.8.1.9
   NADPH + H+ + trdox <-> NADP + trdrd  (cytosol)
   Genes: leif:HF024_08860 or psim:KR76_26690 or goq:ACH46_10195 or txy:Thexy_0250 or mdx:BTO20_18380 or tsm:ASU32_13775 or god:GKZ92_03440 or sast:CD934_31335 or eol:Emtol_0224

30. 2'-Deoxycytidine diphosphate:oxidized-thioredoxin 2'-oxidoreductase, EC 1.17.4.1
   CDP + trdrd <-> H2O + dCDP + trdox  (cytosol)
   Genes: mkr:MKOR_38700 or srn:A4G23_03842 or srn:A4G23_04312 or srn:A4G23_03841

31. dCDP nucleotidohydrolase, EC 3.6.1.12, 3.6.1.6
   H2O + dCDP -> Phosphate + 2 H+ + dCMP  (cytosol)
   Genes: dts:BI380_08260

32. 5'-Nucleotidase (Dcmp), EC 3.1.3.-, 3.1.3.5
   dCMP + H2O -> Deoxycytidine + Phosphate  (cytosol)
   Genes: bih:BIP78_1623 or srn:A4G23_02539 or aja:AJAP_41355 or saal:L336_0365 or zdf:AN401_05140 or hyz:AXW84_09090

33. Deoxycytidine aminohydrolase, EC 3.5.4.14, 3.5.4.5
   H2O + H+ + Deoxycytidine <-> NH3 + Deoxyuridine  (cytosol)
   Genes: srn:A4G23_03567 or mets:DK389_07065

34. deoxyuridine:orthophosphate 2-deoxy-D-ribosyltransferase, EC 2.4.2.1, 2.4.2.23, 2.4.2.3
   Phosphate + Deoxyuridine <-> Uracil + deoxyribose-1-phosphate  (cytosol)
   Genes: srn:A4G23_03604

35. UMP diphosphorylase, EC 2.4.2.9
   Uracil + PRPP -> PPi + H+ + UMP  (cytosol)
   Genes: srn:A4G23_00732 or srn:A4G23_04731 or spri:SPRI_3914

36. 5-ribosyluracil 5-phosphate synthetase, EC 3.2.-.-, 4.2.1.70
   Uracil + ribose-5-phosphate <-> Pseudouridine 5'-phosphate + H2O  (cytosol)
   Genes: srn:A4G23_04735

37. Cytidylate Kinase, EC 2.7.4.14, 2.7.4.25
   ATP + H+ + dCMP <-> ADP + dCDP  (cytosol)
   Genes: srn:A4G23_00989

38. 5,10-Methylenetetrahydrofolate,Nadph:Dump C-Methyltransferase, EC 2.1.1.148
   5-10-Methylenetetrahydrofolate + dUMP + FADH2 <-> FAD + Tetrahydrofolate + dTMP  (cytosol)
   Genes: strf:ASR50_25965

39. 5'-nucleotidase (dTMP), EC 3.1.3.35, 3.1.3.5
   dTMP + H2O -> Thymidine + Phosphate  (cytosol)
   Genes: bih:BIP78_1623 or srn:A4G23_02539 or aja:AJAP_41355 or saal:L336_0365 or zdf:AN401_05140 or hyz:AXW84_09090

40. ATP:thymidine 5'-phosphotransferase, EC 2.7.1.21
   Thymidine + ATP <-> dTMP + ADP + H+  (cytosol)
   Genes: slx:SLAV_10660

41. Dctp Deaminase, EC 3.5.4.13
   H2O + H+ + dCTP <-> NH3 + dUTP  (cytosol)
   Genes: srn:A4G23_02926

42. Cytidine Deaminase, EC 3.5.4.5
   H2O + H+ + Cytidine <-> NH3 + Uridine  (cytosol)
   Genes: srn:A4G23_03567 or mets:DK389_07065

43. dCTP nucleotidohydrolase, EC 3.6.1.12, 3.6.1.65, 3.6.1.9
   dCTP + H2O -> PPi + 2 H+ + dCMP  (cytosol)
   Genes: dts:BI380_08260

44. UTP:cytidine 5'-phosphotransferase, EC 2.7.1.48
   UTP + Cytidine <-> UDP + CMP + H+  (cytosol)
   Genes: fre:Franean1_4128 or srn:A4G23_03583

45. ATP:cytidine 5'-phosphotransferase, EC 2.7.1.-, 2.7.1.213, 2.7.1.48
   ATP + Cytidine <-> ADP + CMP + H+  (cytosol)
   Genes: fre:Franean1_4128 or srn:A4G23_03583

46. GTP:cytidine 5'-phosphotransferase, EC 2.7.1.-, 2.7.1.48
   GTP + Cytidine <-> GDP + CMP + H+  (cytosol)
   Genes: fre:Franean1_4128 or srn:A4G23_03583

47. ATP:UDP phosphotransferase, EC 2.7.4.6
   UDP + ATP <-> UTP + ADP  (cytosol)
   Genes: srn:A4G23_01690

48. CTP synthase, EC 6.3.4.2
   H2O + ATP + L-Glutamine + UTP -> ADP + Phosphate + L-Glutamate + CTP + 2 H+  (cytosol)
   Genes: hhm:BN341_18130 or srn:A4G23_01003

49. ATP:CDP phosphotransferase, EC 2.7.4.6
   CDP + ATP <-> CTP + ADP  (cytosol)
   Genes: srn:A4G23_01690

50. CTP aminohydrolase, EC 3.5.4.13
   H2O + CTP + H+ <-> NH3 + UTP  (cytosol)
   Genes: srn:A4G23_02926

51. Utp:Ammonia Ligase (Adp-Forming), EC 6.3.4.2
   ATP + NH3 + UTP -> ADP + Phosphate + CTP + 2 H+  (cytosol)
   Genes: hhm:BN341_18130 or srn:A4G23_01003

52. Atp:2'-Deoxy-5-Hydroxymethylcytidine-5'-Diphosphate Phosphotransferase, EC 2.7.4.6
   2'-Deoxy-5-hydroxymethylcytidine-5'-diphosphate + ATP <-> 2'-Deoxy-5-hydroxymethylcytidine-5'-triphosphate + ADP  (cytosol)
   Genes: srn:A4G23_01690

53. CARBPSYN-RXN, EC 6.3.5.5
   L-Glutamine + H2CO3 + H2O + 2 ATP -> Carbamoylphosphate + 2 ADP + Phosphate + L-Glutamate + 2 H+  (cytosol)
   Genes: fsy:FsymDg_3316 or srn:A4G23_00728 or haxi:HAALTHF_04080n or srn:A4G23_00727

54. ASPCARBTRANS-RXN, EC 2.1.3.2
   L-Aspartate + Carbamoylphosphate -> Phosphate + H+ + N-Carbamoyl-L-aspartate  (cytosol)
   Genes: srn:A4G23_00731

55. Dihydroorotase, EC 3.5.2.3
   N-Carbamoyl-L-aspartate + H+ <-> S-Dihydroorotate + H2O  (cytosol)
   Genes: srn:A4G23_00730

56. (S)-dihydroorotate:quinone oxidoreductase, EC 1.3.5.2
   S-Dihydroorotate + Chinone <-> Orotate + Quinol  (cytosol)
   Genes: svt:SVTN_06765

57. OPRT, EC 2.4.2.10
   Orotidylic acid + PPi + H+ <-> PRPP + Orotate  (cytosol)
   Genes: srn:A4G23_02949

58. 3-Hydroxypropionate:Nadp+ Oxidoreductase, EC 1.1.1.-, 1.1.1.298
   Hydracrylic acid + NADP <-> 3-Oxopropanoate + NADPH + H+  (cytosol)
   Genes: salf:SMD44_05639 or let:O77CONTIG1_00830

59. Cytidine-5'-Monophosphate Phosphoribohydrolase, EC 3.2.2.10
   H2O + CMP <-> Cytosine + alpha-D-Ribose 5-phosphate  (cytosol)
   Genes: pala:CO695_08310

60. Cytosine aminohydrolase, EC 3.5.4.1
   Cytosine + H2O + H+ -> Uracil + NH3  (cytosol)
   Genes: sfa:Sfla_2548

61. Cytidylate Kinase, EC 2.7.4.14, 2.7.4.25
   ATP + CMP + H+ <-> ADP + CDP  (cytosol)
   Genes: srn:A4G23_00989

62. Beta-ureidopropionase, EC 3.5.1.6
   3-Ureidopropanoate + H2O + 2 H+ -> CO2 + NH3 + beta-Alanine  (cytosol)
   Genes: srn:A4G23_02088

63. 3-Ureidoisobutyrate amidohydrolase, EC 3.5.1.6
   3-Ureidoisobutyrate + H2O + 2 H+ -> CO2 + NH3 + L-3-Amino-isobutyrate  (cytosol)
   Genes: srn:A4G23_02088

64. ODCase, EC 4.1.1.23
   H+ + Orotidylic acid -> CO2 + UMP  (cytosol)
   Genes: srn:A4G23_00725

65. P1,P4-Bis(5'-Uridyl)-Tetraphosphate Uridylohydrolase, EC 3.6.1.17
   UppppU + H2O -> UTP + H+ + UMP  (cytosol)
   Genes: lhd:HUO_09620

Genes: sfa:Sfla_2548, cst:CLOST_0588, srn:A4G23_04360, srn:A4G23_01920, bih:BIP78_1623, srn:A4G23_02539, aja:AJAP_41355, saal:L336_0365, zdf:AN401_05140, hyz:AXW84_09090, srn:A4G23_01690, fsy:FsymDg_3316, srn:A4G23_00728, haxi:HAALTHF_04080n, srn:A4G23_00727, salf:SMD44_05639, let:O77CONTIG1_00830, srn:A4G23_02949, srn:A4G23_00732, srn:A4G23_04731, spri:SPRI_3914, srn:A4G23_03043, alo:CRK61089, nml:Namu_0740, mmar:MODMU_0688, fre:Franean1_4128, srn:A4G23_03583, srn:A4G23_00730, leif:HF024_08860, psim:KR76_26690, goq:ACH46_10195, txy:Thexy_0250, mdx:BTO20_18380, tsm:ASU32_13775, god:GKZ92_03440, sast:CD934_31335, eol:Emtol_0224, slx:SLAV_10660, mkr:MKOR_38700, srn:A4G23_03842, srn:A4G23_04312, srn:A4G23_03841, hhm:BN341_18130, srn:A4G23_01003, pala:CO695_08310, srn:A4G23_03567, mets:DK389_07065, dts:BI380_08260, srn:A4G23_04735, srn:A4G23_02926, srn:A4G23_00989, srn:A4G23_04170, strf:ASR50_25965, srn:A4G23_00731, srn:A4G23_03604, srn:A4G23_02088, srn:A4G23_00725, lhd:HUO_09620, svt:SVTN_06765